Organism: Oryza sativa ssp. japonica
Source: MapMan bin assignment (PLAZA 5.0)

Hydrolase (2):
- LOC4334958 (amidase 1-like)
- LOC4334956 (amidase 1-like)

MapMan bin: Phytohormone action > auxin > biosynthesis > indole-3-acetamide (IAM) pathway
Identifier: 11.2.1.2
Parent bin: Phytohormone action > auxin > biosynthesis
Child terms with annotated genes: Phytohormone action > auxin > biosynthesis > indole-3-acetamide (IAM) pathway > indole-3-acetamide hydrolase (2)
